# Agtr1a
Organism: Mus musculus (translated from human by orthology)
Modification: phosphorylation
Evidence: text mining, prediction, high-throughput screens or automatic expansion of pathway diagrams; not curated as such by hand; the effect may be indirect
Protein name: Type-1 angiotensin II receptor A

Proteins and sites reported downstream:
- Ap2b1: Tyr737 [RLIMS-P; PMID 18938240]